Organism: Prasinoderma coloniale
Source: MapMan bin assignment (PLAZA 5.0)

Component (1):
PRCOL_00004964

E2 component Ubc7/13/14 (1):
PRCOL_00001951

Adaptor component HRD3 (1):
PRCOL_00002904

Substrate recruitment component OS9 (1):
PRCOL_00001292

Plant-specific component PAWH (1):
PRCOL_00002252

MapMan bin: Protein homeostasis > ubiquitin-proteasome system > membrane-associated protein degradation > ER-associated protein degradation (ERAD) > HRD1 E3 ubiquitin ligase complex
Identifier: 19.2.4.2.1
Parent bin: Protein homeostasis > ubiquitin-proteasome system > membrane-associated protein degradation > ER-associated protein degradation (ERAD)
Child terms with annotated genes: Protein homeostasis > ubiquitin-proteasome system > membrane-associated protein degradation > ER-associated protein degradation (ERAD) > HRD1 E3 ubiquitin ligase complex > E3 ubiquitin ligase component HRD1 (1); Protein homeostasis > ubiquitin-proteasome system > membrane-associated protein degradation > ER-associated protein degradation (ERAD) > HRD1 E3 ubiquitin ligase complex > E2 ubiquitin-conjugating component Ubc7/13/14 (1); Protein homeostasis > ubiquitin-proteasome system > membrane-associated protein degradation > ER-associated protein degradation (ERAD) > HRD1 E3 ubiquitin ligase complex > adaptor protein component HRD3 (1); Protein homeostasis > ubiquitin-proteasome system > membrane-associated protein degradation > ER-associated protein degradation (ERAD) > HRD1 E3 ubiquitin ligase complex > substrate recruitment component OS9 (1); Protein homeostasis > ubiquitin-proteasome system > membrane-associated protein degradation > ER-associated protein degradation (ERAD) > HRD1 E3 ubiquitin ligase complex > associated plant-specific component PAWH (1)
